Amino acid metabolism > biosynthesis > serine family > non-photorespiratory serine
Oropetium thomaeum, MapMan bin assignment (PLAZA 5.0)

Identifier: 4.1.4.1
Parent bin: Amino acid metabolism > biosynthesis > serine family
Child terms with annotated genes: Amino acid metabolism > biosynthesis > serine family > non-photorespiratory serine > phosphoglycerate dehydrogenase (3); Amino acid metabolism > biosynthesis > serine family > non-photorespiratory serine > phosphoserine phosphatase (1)

Amino acid metabolism > biosynthesis > serine family > non-photorespiratory serine > phosphoglycerate dehydrogenase (3):
Ot_Chr6_gn37089, Ot_Chr2_g15714, Ot_Chr9_g02183

Amino acid metabolism > biosynthesis > serine family > non-photorespiratory serine > phosphoserine phosphatase (1):
Ot_Chr4_gn35118
